Central Metabolism in Cyclobacterium qasimii M12 11B
Subsystem of EMBL GEMs Cyclobacterium qasimii M12 11B, a genome-scale metabolic model of Cyclobacterium qasimii M12 11B. It holds 4 reactions and 10 genes.
The model file names no subsystems; reactions are grouped by the subsystem or pathway that their identifiers have in BiGG, VMH, KEGG or MetaCyc, so a group may be only a fragment of its pathway.

- Flavin adenine dinucleotide oxidized + Glycerol 3-phosphate -> Dihydroxyacetone phosphate + Flavin adenine dinucleotide reduced in the cytosol. Glycerol-3-phosphate dehydrogenase (FAD) (EC 1.1.99.5), encoded by WP_020891910.1.
- Myo-Inositol + Nicotinamide adenine dinucleotide -> H+ + Nicotinamide adenine dinucleotide - reduced + 2-Inosose in the cytosol. Inositol 2-dehydrogenase (EC 1.1.1.18), encoded by WP_020888788.1 or WP_020891332.1 or WP_020891854.1 or WP_020892174.1.
- Acetoacetate + Succinyl-CoA -> Acetoacetyl-CoA + Succinate in the cytosol. 3-oxoacid CoA-transferase (Succinyl-CoA: acetoacetate) (EC 2.8.3.5), encoded by WP_020890364.1 or WP_020890365.1 or (WP_020890364.1 and WP_020890365.1).
- Menaquinone 8 [cytosol] + Succinate [cytosol] + 2 H+ [periplasm] -> Fumarate [cytosol] + 2 H+ [cytosol] + Menaquinol 8 [cytosol]. Fumarate reductase / succinate dehydrogenase (irreversible) (periplasmic, membrane potential dissipating), encoded by WP_020890752.1 and WP_020890753.1 and WP_020890754.1.